One CAZy family.
Mechanism: Retaining a
Clan: GH-H
3D Structure Status: ( β / α ) 8 barrel
Catalytic Nucleophile/Base: Asp (experimental)
Catalytic Proton Donor: Glu (experimental)

Activities (name, then the residues and bonds around the reacting bond, then the reactant):
EC 3.2.1.1: amylose endo-a-1,4-glucosidase aDGlcp 1,4 aDGlcp 1,4 aDGlcp 1,4 aDGlcp H2O
EC 3.2.1.116: amylose exo-a-1,4-glucotriosidase [(aDGlcp-1,4)aDGlcp 1,4 aDGlcp 1,4 aDGlcp 1,4 aDGlcp H2O
Characterized enzymes:
α-amylase (AmyA), EC 3.2.1.1 - Aeromonas hydrophila MCC-1; GenBank AAA21016.1; UniProt P41131
α-amylase (BAA), EC 3.2.1.1 - Bacillus sp. (in: firmicutes) 195; GenBank BAA22082.1; UniProt O24781
bifunctional amylopullulanase (PulA; CV760_04245), EC 3.2.1.1 - Bifidobacterium adolescentis P2P3; GenBank AZH71369.1; UniProt A0A087DSQ1, A0AAF0VGD1
bifunctional amylopullulanase (ApuB;Bbr_0123), EC 3.2.1.1 - Bifidobacterium breve UCC2003; GenBank AAY89038.1; UniProt F9Y041, Q0R5Z4
maltotriose-forming α-amylase, EC 3.2.1.1, 3.2.1.116 - Brachybacterium sp. LB25; GenBank BAE94180.1; UniProt Q1JUA3
bifunctional amylopullulanase (PulA; HMPREF1573_00831), EC 3.2.1.1 - Gardnerella vaginalis JCP7276; GenBank EPI56559.1
α-amylase (AmyH), EC 3.2.1.1 - Halomonas meridiana DSM 5425; GenBank CAB92963.1; UniProt Q9L4I9
α-amylase (Amy;KVA), EC 3.2.1.1 - Kocuria varians ATCC 21971; GenBank BAJ52728.1; UniProt E5RKQ5
α-amylase (AmyA; MaAmyA), EC 3.2.1.1 - Microbacterium aurum B8A; GenBank AKG25402.1; UniProt A0A0G2T4B5
α-amylase, EC 3.2.1.1 - URL Pseudoalteromonas haloplanktis ANT/505; GenBank AAO72321.1; UniProt Q84CG0
α-amylase (Amy;AHA), EC 3.2.1.1 - Pseudoalteromonas haloplanktis TAB23 / A23; GenBank CAA41481.1; UniProt P29957; PDB 1AQH, 1AQM, 1B0I, 1G94, 1G9H, 1JD7, 1JD9, 1KXH, 1L0P, 8CQF, 8CQG
α-amylase 2 (Amy2), EC 3.2.1.1 - Pseudomonas sp. KFCC10818; GenBank AAA86835.1; UniProt Q52413
α-amylase 4 (Amy4), EC 3.2.1.1 - Pseudomonas sp. KFCC10818; GenBank AAK17994.1; UniProt Q9AGG4
α-amylase, EC 3.2.1.1 - Streptomyces albus; GenBank AAA96317.1; UniProt Q53633
α-amylase (SAV5981), EC 3.2.1.1 - Streptomyces avermitilis MA-4680 = NBRC 14893; GenBank BAC73693.1; UniProt Q82AS5
α-amylase (TresE), EC 3.2.1.1 - Streptomyces dimorphogenes ATCC 31484; GenBank BDS38158.1; UniProt A0A915YM44
α-amylase (Amy), EC 3.2.1.1 - Streptomyces griseus IMRU3570; GenBank CAA40798.1; UniProt P30270
α-amylase, EC 3.2.1.1 - Streptomyces hygroscopicus; GenBank AAA26698.1; UniProt P08486
α-amylase (Aml), EC 3.2.1.1 - Streptomyces limosus ATCC 19778; GenBank AAA88554.1; UniProt P09794
α-amylase (Aml;AmlA), EC 3.2.1.1 - Streptomyces lividans TK21; GenBank CAA73926.1; UniProt O86876
α-amylase (AmlB), EC 3.2.1.1 - Streptomyces lividans TK24; GenBank CAB06622.1; UniProt P97179
α-amylase, EC 3.2.1.1 - Streptomyces sp. TO1; GenBank CAA73775.1; UniProt O65947
α-amylase (Amy), EC 3.2.1.1 - Streptomyces sp. WL6; GenBank AAA82875.1; UniProt Q59964
α-amylase, EC 3.2.1.1 - Streptomyces thermoviolaceus CUB74; GenBank AAA26697.1; UniProt P27350
α-amylase (Aml), EC 3.2.1.1 - Streptomyces venezuelae ATCC 15068; GenBank AAB36561.1; UniProt A0A5P2AWP4, P22998
maltotriose-producing α-amylase (Tfa;Amy13), EC 3.2.1.1, 3.2.1.116 - Thermobifida fusca NTU22; GenBank ABF13430.1; UniProt Q1KLC8
α-amylase (Tam), EC 3.2.1.1 - Thermomonospora curvata; GenBank CAA41881.1; UniProt P29750

The entry described above is Glycoside Hydrolase family GH13_32.